Carbohydrates and related molecules in Amycolatopsis japonica MG417 CF17
Subsystem of EMBL GEMs Amycolatopsis japonica MG417 CF17, a genome-scale metabolic model of Amycolatopsis japonica MG417 CF17. It holds 12 reactions and 8 genes.
The model file names no subsystems; reactions are grouped by the subsystem or pathway that their identifiers have in BiGG, VMH, KEGG or MetaCyc, so a group may be only a fragment of its pathway.

reaction | equation | compartment | EC | gene rule | PMID
ALDD3: Aldehyde dehydrogenase  propanal  NAD | H2O + Nicotinamide adenine dinucleotide + Propanal => 2 H+ + Nicotinamide adenine dinucleotide - reduced + Propionate (n-C3:0) | cytosol | - | AJAP_RS21030 | -
ALDD31_1: Aldehyde dehydrogenase  aminoacetaldehyde  NAD | H2O + Nicotinamide adenine dinucleotide + Aminoacetaldehyde => Glycine + H+ + Nicotinamide adenine dinucleotide - reduced | cytosol | - | AJAP_RS21030 | -
ALDD6: Aldehyde dehydrogenase  hexanal  NAD | H2O + Nicotinamide adenine dinucleotide + Hexanal => 2 H+ + Hexanoate (n-C6:0) + Nicotinamide adenine dinucleotide - reduced | cytosol | 1.2.1.3, 1.2.1.36, 1.2.1.48 | AJAP_RS21030 | -
ARABRr: Arabinose reductase | L-Arabinose + H+ + Nicotinamide adenine dinucleotide phosphate - reduced <=> Nicotinamide adenine dinucleotide phosphate + L Arabinitol | cytosol | 1.1.1.2, 1.1.1.21 | AJAP_RS29360 | -
FORAMD | H2O + Formamide => Formate + Ammonium | cytosol | 3.5.1.49 | AJAP_RS16525 | -
GLXCBL: Glyoxalate carboligase | 2 Glyoxylate + H+ => CO2 + 2 Hydroxy 3 oxopropanoate | cytosol | 4.1.1.47 | AJAP_RS23420 | -
HOXPRx: 2 hydroxy 3 oxopropionate reductase  NAD | (R)-Glycerate + Nicotinamide adenine dinucleotide <=> H+ + Nicotinamide adenine dinucleotide - reduced + 2 Hydroxy 3 oxopropanoate | cytosol | 1.1.1, 1.1.1.60 | - | -
LAAF: Alpha N arabinofuranosidase | 3 H2O + Alpha L Arabinan => 3 L-Arabinose | extracellular space | - | AJAP_RS17400 | -
MCA: Methyl cis aconitase | 2-Methylcitrate <=> Methylisocitrate | cytosol | - | - | -
PGMT_B: B phosphoglucomutase | Beta D glucose 6 phosphate <=> Beta D Glucose 1 phosphate | cytosol | 5.4.2.6 | - | -
S6PG: Salicin 6 phosphate glucohydrolase | H2O + Salicin 6-phosphate => D-Glucose 6-phosphate + 2 Hydroxymethyl phenol | cytosol | 3.2.1.86 | AJAP_RS33375 or AJAP_RS19570 | -
TARTDC: Tartrate decarboxylase | H+ + L-tartrate => CO2 + (R)-Glycerate | cytosol | 4.1.1.73 | AJAP_RS12735 | -

Genes: AJAP_RS21030, AJAP_RS29360, AJAP_RS16525, AJAP_RS23420, AJAP_RS17400, AJAP_RS33375, AJAP_RS19570, AJAP_RS12735